Pathway: Exopolysaccharide biosynthesis - Streptomyces bathyalis
KEGG pathway sbat00543
Organism: Streptomyces bathyalis (Prokaryotes > Bacteria > Actinomycetota > Streptomyces)
The steps and any description are KEGG's general ones. This genome's genes are matched to them by orthology.
Class: Metabolism > Glycan biosynthesis and metabolism

## Genes
G4Z16_02360: undecaprenyl/decaprenyl-phosphate alpha-N-acetylglucosaminyl 1-phosphate transferase [K02851; EC 2.7.8.33, 2.7.8.35]
